Organism: Carica papaya
Source: MapMan bin assignment (PLAZA 5.0)

Genes assigned to this bin (1):
- Cpa.g.sc167.9

MapMan bin: DNA damage response > base excision repair (BER) > formamidopyrimidine-DNA glycosylase (FPG1)
Identifier: 14.5.1
Parent bin: DNA damage response > base excision repair (BER)
